D-gluconate degradation in Trichophyton benhamiae CBS 112371

Class: Carbohydrate acid metabolism. Proteins placed by automatic annotation (unreviewed entries).

Member: gluconokinase (EC 2.7.1.12). Genes: ARB_00419 (D4AW54)
  D-gluconate + ATP = 6-phospho-D-gluconate + ADP + H(+) [RHEA:19433]
